Organism: Populus trichocarpa
Source: PlantGSEA

Genes (1):
Potri.008G078400

Gene set: KEGG_U6_SNRNA-ASSOCIATED_SM-LIKE_PROTEIN_LSM6
U6 snRNA-associated Sm-like protein LSm6
